Dimethylallyl diphosphate biosynthesis in Corynebacterium doosanense CAU 212 = DSM 45436

Class: Isoprenoid biosynthesis. Proteins placed by automatic annotation (unreviewed entries).

Sub-pathway: dimethylallyl diphosphate from (2E)-4-hydroxy-3-methylbutenyl diphosphate
Step 1 of 1: 4-hydroxy-3-methylbut-2-enyl diphosphate reductase (EC 1.17.7.4). Genes: ispH (CDOO_04920, A0A097IEU4)
  isopentenyl diphosphate + 2 oxidized [2Fe-2S]-[ferredoxin] + H2O = (2E)-4-hydroxy-3-methylbut-2-enyl diphosphate + 2 reduced [2Fe-2S]-[ferredoxin] + 2 H(+) [RHEA:24488]
  dimethylallyl diphosphate + 2 oxidized [2Fe-2S]-[ferredoxin] + H2O = (2E)-4-hydroxy-3-methylbut-2-enyl diphosphate + 2 reduced [2Fe-2S]-[ferredoxin] + 2 H(+) [RHEA:24825]

Sub-pathway: dimethylallyl diphosphate from isopentenyl diphosphate
Step 1 of 1: isopentenyl-diphosphate Delta-isomerase (EC 5.3.3.2). Genes: idi (CDOO_10205, A0A097IHH4)
  isopentenyl diphosphate = dimethylallyl diphosphate [RHEA:23284]
